Pentose phosphate pathway in Spiribacter curvatus

Class: Carbohydrate degradation. Proteins placed by automatic annotation (unreviewed entries).

Sub-pathway: D-ribose 5-phosphate from D-ribulose 5-phosphate (non-oxidative stage)
Step 1 of 1: ribose-5-phosphate isomerase (EC 5.3.1.6). Genes: rpiA (SPICUR_09065, U5T5D8)
  aldehydo-D-ribose 5-phosphate = D-ribulose 5-phosphate [RHEA:14657]

Sub-pathway: D-glyceraldehyde 3-phosphate and beta-D-fructose 6-phosphate from D-ribose 5-phosphate and D-xylulose 5-phosphate (non-oxidative stage)
Step 2 of 3: transaldolase (EC 2.2.1.2). Genes: tal (SPICUR_06065, U5T0D8), tal (SPICUR_04415, U5T3S0)
  D-sedoheptulose 7-phosphate + D-glyceraldehyde 3-phosphate = D-erythrose 4-phosphate + beta-D-fructose 6-phosphate [RHEA:17053]

Sub-pathway: D-ribulose 5-phosphate from D-glucose 6-phosphate (oxidative stage)
Step 1 of 3: glucose-6-phosphate dehydrogenase (NADP(+)) (EC 1.1.1.49); glucose-6-phosphate dehydrogenase [NAD(P)(+)] (EC 1.1.1.363). Genes: zwf (SPICUR_03875, U5T0C7)
  D-glucose 6-phosphate + NADP(+) = 6-phospho-D-glucono-1,5-lactone + NADPH + H(+) [RHEA:15841]
Step 2 of 3: 6-phosphogluconolactonase (EC 3.1.1.31). Genes: pgl (SPICUR_03870, U5T6F9)
  6-phospho-D-glucono-1,5-lactone + H2O = 6-phospho-D-gluconate + H(+) [RHEA:12556]
